Exchange and demand reactions in Tersicoccus phoenicis DSM 30849
Subsystem of EMBL GEMs Tersicoccus phoenicis DSM 30849, a genome-scale metabolic model of Tersicoccus phoenicis DSM 30849. It holds 139 reactions.

Boundary reactions, extracellular space, both ways: D-Glucose; H2O; H+; 2-Phosphoglycolate; 3 Hydroxyphenylacetic acid; 3-Oxoadipate; 4-Aminobenzoate; L-Alanine; Chloride; Dextrin; L-Arabinose; L Arabinitol; 4-Aminobutanoate; Acetoacetate; Acetaldehyde; N-Acetyl-D-glucosamine; Choline; N-Acetylneuraminate; Phosphate; Acetyl-cystine-bimane; Adenosine; Inosine; Ammonium; Adenine; 2-Oxoglutarate; L-Malate; L-Cysteine; D-Alanine; L-Glutamine; Glycine; L-Serine; L-Threonine; L-Arginine; Allantoin; Cys-Gly; Maltose; Maltotriose; Amylose (n=300 repeat units, alpha-1,4-glc); N-Acetyl-D-glucosamine(anhydrous)N-Acetylmuramic acid; D Arabinose; Fe3+; L-Lysine; Ornithine; L-Aspartate; Arsenite; Arsenate; Potassium; L-Proline; Beta-Alanine; Cellobiose; Bimane; Butyrate (n-C4:0); Benzyl alcohol; Benzoate; Calcium; Catechol; Cellulose (n=6 repeating units); Citrate; Magnesium; Mn2+; Co2+; Zinc; Succinate; CO2; L-Carnitine; Cytosine; Cu2+; O2; L-Glutamate; Cytidine; Deoxyadenosine; D-Lactate; D-Serine; D-Galacturonate; Ethanolamine; Fe2+; Folate; D-Fructose; Fumarate; D-Galactose; D-Galactonate; D-Glucosamine; Reduced glutathione; D-Gluconate; D Gluconate; D-Glucuronate; Beta-1,3/1,4-glucan (Barley, n=6, Glc beta1->3,4 Glc); Beta-1,3/1,4-glucan (Barley, n=4, Glc beta1->3,4 Glc); Glycerol 3-phosphate; Glycine betaine; Glycolate; Glycogen (n=1500 repeat units) (glc alpha 1,4/6 glc); Glycerol; Guanosine; Guanine; Hydrogen sulfide; Protoheme; L-Histidine; 4-Hydroxyphenylacetate; Hypoxanthine; Taurine; Lactose; L-Lactate; Laminaribiose; D-Mannose; 2(alpha-D-Mannosyl)-D-glycerate; Melibiose; D-Mannitol; NMN; Nitrite; UMP; Nitrate; Nitric oxide; Undecaprenyl diphosphate galactose-rhamnose-mannose-abequose-acetyl; Phenylacetic acid; (R)-Pantothenate; L-Prolinylglycine; Putrescine; Pyridoxamine; Pyruvate; Sulfate; Urate; Spermidine; Urea; D-Ribose; Salmochelin-S4-Fe-III; Salmochelin-S4; D-Sorbitol; Shikimate; Sucrose; Thiamin; Thymine; Uracil; Xanthine; Xanthosine; Xylan (4 backbone units, 1 glcur side chain); Xylotriose; D-Xylose; Xylobiose.